# RNA processing > RNA 3'-end processing > snRNA maturation > DSP snRNA processing complex > component DSP1

Organism: Carica papaya
Source: MapMan bin assignment (PLAZA 5.0)

Genes assigned to this bin (1):
- Cpa.g.sc30.122

Identifier: 16.3.2.1.1
Parent bin: RNA processing > RNA 3'-end processing > snRNA maturation > DSP snRNA processing complex
